Pathway: Carbon fixation in photosynthetic organisms - Saliniradius amylolyticus
KEGG pathway salh00710
Organism: Saliniradius amylolyticus (Prokaryotes > Bacteria > other Gammaproteobacteria > Saliniradius)
Genes are placed on KEGG's reference pathway by orthology. The organism may not use every step.
Class: Metabolism > Energy metabolism

CAM (Crassulacean acid metabolism), dark (module M00168, complete in this genome):
1) Phosphoenolpyruvate + CO2 => Oxaloacetate. Orthophosphate + Oxaloacetate <=> H2O + Phosphoenolpyruvate + CO2 (R00345, EC 4.1.1.31). Catalysed by phosphoenolpyruvate carboxylase: HMF8227_01760.
2) Oxaloacetate => (S)-Malate. (S)-Malate + NAD+ <=> Oxaloacetate + NADH + H+ (R00342, EC 1.1.1.37). Catalysed by malate dehydrogenase: HMF8227_02601.

Reductive pentose phosphate cycle (Calvin cycle) (module M00165, partly present):
1) CO2 + D-Ribulose 1,5-bisphosphate => 3-Phospho-D-glycerate. Reaction R00024. No gene is listed for this step.
2) 3-Phospho-D-glycerate => 3-Phospho-D-glyceroyl phosphate. ATP + 3-Phospho-D-glycerate <=> ADP + 3-Phospho-D-glyceroyl phosphate (R01512, EC 2.7.2.3). Catalysed by phosphoglycerate kinase: HMF8227_00623.
3) 3-Phospho-D-glyceroyl phosphate => D-Glyceraldehyde 3-phosphate. D-Glyceraldehyde 3-phosphate + Orthophosphate + NAD+ <=> 3-Phospho-D-glyceroyl phosphate + NADH + H+ (R01061, EC 1.2.1.12). Catalysed by glyceraldehyde 3-phosphate dehydrogenase (phosphorylating): gapA (HMF8227_01684), HMF8227_01690.
4) D-Glyceraldehyde 3-phosphate <=> Glycerone phosphate (R01015, EC 5.3.1.1). Catalysed by triosephosphate isomerase (TIM): tpiA (HMF8227_01033).
5) D-Glyceraldehyde 3-phosphate + Glycerone phosphate => D-Fructose 1,6-bisphosphate. D-Fructose 1,6-bisphosphate <=> Glycerone phosphate + D-Glyceraldehyde 3-phosphate (R01068, EC 4.1.2.13). Catalysed by fructose-bisphosphate aldolase, class I: aldO (HMF8227_00624).
6) D-Fructose 1,6-bisphosphate => D-Fructose 6-phosphate. D-Fructose 1,6-bisphosphate + H2O <=> D-Fructose 6-phosphate + Orthophosphate (R00762, EC 3.1.3.11). Catalysed by fructose-1,6-bisphosphatase I: HMF8227_00249.
7) D-Fructose 6-phosphate + D-Glyceraldehyde 3-phosphate <=> D-Erythrose 4-phosphate + D-Xylulose 5-phosphate (R01067, EC 2.2.1.1). Catalysed by transketolase: tktA (HMF8227_00621).
8) D-Erythrose 4-phosphate + Glycerone phosphate => Sedoheptulose 1,7-bisphosphate. Sedoheptulose 1,7-bisphosphate <=> Glycerone phosphate + D-Erythrose 4-phosphate (R01829, EC 4.1.2.13). Catalysed by fructose-bisphosphate aldolase, class I: aldO.
9) From the product of step 7: D-Erythrose 4-phosphate + D-Fructose 6-phosphate => Sedoheptulose 7-phosphate + D-Glyceraldehyde 3-phosphate. Sedoheptulose 7-phosphate + D-Glyceraldehyde 3-phosphate <=> D-Erythrose 4-phosphate + D-Fructose 6-phosphate (R08575, EC 2.2.1.2). Catalysed by transaldolase: talA (HMF8227_02430).
10) From the product of step 8: Sedoheptulose 1,7-bisphosphate => Sedoheptulose 7-phosphate. Reaction R01845. No gene is listed for this step.
11) Sedoheptulose 7-phosphate + D-Glyceraldehyde 3-phosphate <=> D-Ribose 5-phosphate + D-Xylulose 5-phosphate (R01641, EC 2.2.1.1). Catalysed by transketolase: tktA.
12) D-Ribose 5-phosphate <=> D-Ribulose 5-phosphate (R01056, EC 5.3.1.6). Catalysed by ribose 5-phosphate isomerase A: rpiA (HMF8227_00629).
13) From the product of step 11: D-Xylulose 5-phosphate => D-Ribulose 5-phosphate. D-Ribulose 5-phosphate <=> D-Xylulose 5-phosphate (R01529, EC 5.1.3.1). Catalysed by ribulose-phosphate 3-epimerase: HMF8227_02742.
14) D-Ribulose 5-phosphate => D-Ribulose 1,5-bisphosphate. ATP + D-Ribulose 5-phosphate <=> ADP + D-Ribulose 1,5-bisphosphate (R01523, EC 2.7.1.19). Catalysed by phosphoribulokinase: prkB (HMF8227_00130).

Further reactions:
Oxaloacetate => Phosphoenolpyruvate. ATP + Oxaloacetate <=> ADP + Phosphoenolpyruvate + CO2 (R00341, EC 4.1.1.49). Catalysed by phosphoenolpyruvate carboxykinase (ATP): pckA (HMF8227_00125).
(S)-Malate <=> Pyruvate + CO2. (S)-Malate + NADP+ <=> Pyruvate + CO2 + NADPH + H+ (R00216, EC 1.1.1.40). Catalysed by malate dehydrogenase (oxaloacetate-decarboxylating)(NADP+): maeB (HMF8227_00181).

Modules complete in this genome:
CAM (Crassulacean acid metabolism), dark (M00168)
